One subsystem of 2529382.3 (emmamglass/ProbioticsAndWomensHealth), a genome-scale metabolic model of Enterobacter quasihormaechei: 11 reactions and 12 genes.
The model file names no subsystems; reactions are grouped by the subsystem or pathway that their identifiers have in BiGG, VMH, KEGG or MetaCyc, so a group may be only a fragment of its pathway.
Gene identifiers with a prefix, such as ecli:ECNIH5_16925, appear to be sequence matches in KEGG and can belong to other species.

1. 2-C-methyl-D-erythritol 2,4-cyclodiphosphate synthase, EC 4.6.1.12
   2-C-methyl-D-erythritol2-4-cyclodiphosphate + CMP → 2-phospho-4--cytidine5-diphospho-2-C-methyl-D-erythritol  (cytosol)
   Genes: ecli:ECNIH5_16925

2. Cdp-Me Kinase, EC 2.7.1.148
   4--cytidine5-diphospho-2-C-methyl-D-erythritol + ATP ⇌ ADP + H+ + 2-phospho-4--cytidine5-diphospho-2-C-methyl-D-erythritol  (cytosol)
   Genes: ecli:ECNIH5_12115 or lrz:BJI69_11915

3. (E)-4-hydroxy-3-methylbut-2-en-1-yl-diphosphate:oxidized ferredoxin, EC 1.17.7.1
   2 H+ + 2-C-methyl-D-erythritol2-4-cyclodiphosphate + 2 Reducedferredoxin ⇌ H2O + 1-Hydroxy-2-methyl-2-butenyl 4-diphosphate + 2 Oxidizedferredoxin  (cytosol)
   Genes: eclx:LI66_16175

4. (E)-4-hydroxy-3-methylbut-2-en-1-yl diphosphate reductase, EC 1.17.1.2
   1-Hydroxy-2-methyl-2-butenyl 4-diphosphate + NADH + H+ → H2O + NAD + DMAPP  (cytosol)
   Genes: sth:STH1670 or eclg:EC036_06670

5. Isopentenylpyrophosphate Isomerase, EC 5.3.3.2
   Isopentenyldiphosphate ⇌ DMAPP  (cytosol)
   Genes: fmr:Fuma_04616 or eclx:LI66_18435

6. (2E,6E)-farnesyl diphosphate synthetase, EC 2.5.1.1
   Isopentenyldiphosphate + DMAPP → PPi + H+ + Geranyldiphosphate  (cytosol)
   Genes: eclz:LI64_04975

7. (2E,6E)-farnesyl diphosphate synthase, EC 2.5.1.10
   Geranyldiphosphate + Isopentenyldiphosphate → Farnesyldiphosphate + PPi + H+  (cytosol)
   Genes: eclz:LI64_04975

8. (2E,6E)-Farnesyl-Diphosphate:Isopentenyl-Diphosphate Farnesyltranstransferase (Adding 5 Isopentenyl Units), EC 2.5.1.90
   5 Isopentenyldiphosphate + Farnesyldiphosphate → 5 PPi + 5 H+ + Farnesylfarnesylgeraniol  (cytosol)
   Genes: ecle:ECNIH2_20735

9. (E)-4-hydroxy-3-methylbut-2-en-1-yl diphosphate reductase, EC 1.17.1.2
   NADPH + H+ + 1-Hydroxy-2-methyl-2-butenyl 4-diphosphate → H2O + NADP + Isopentenyldiphosphate  (cytosol)
   Genes: sth:STH1670 or eclg:EC036_06670

10. Di-Trans,Poly-Cis-Decaprenyl-Diphosphate:Isopentenyl-Diphosphate, EC 2.5.1.31
   trans,trans,cis-Geranylgeranyl diphosphate + 7 Isopentenyldiphosphate → 7 PPi + 7 H+ + Bactoprenyl diphosphate  (cytosol)
   Genes: ecle:ECNIH2_05020

11. 1-Deoxy-D-xylulose-5-phosphate isomeroreductase, EC 1.1.1.267
   2-C-methyl-D-erythritol4-phosphate + NADP ⇌ NADPH + H+ + 1-deoxy-D-xylulose5-phosphate  (cytosol)
   Genes: ecli:ECNIH5_04080

Subsystem: Terpenoid backbone biosynthesis